Organism: Canis familiaris

Inferred computationally, by protein orthology, from the curated human pathway; names of forms and residue numbers follow that pathway's proteins.

Steps in order:

Step 1. ERK1/2/5 activate RSK1/2/3
Reaction: 6 ATP + Ribosomal protein S6 kinase -> 6 ADP + Phospho-Ribosomal protein S6 kinase
Compartment: nucleoplasm
Catalyst: p-ERK1/2/5 dimers, protein serine/threonine kinase activity (EC 2.7.11.-)
Where:
  Ribosomal protein S6 kinase = any of RPS6KA1, RPS6KA2
  Phospho-Ribosomal protein S6 kinase = any of phospho-RPS6KA1, phospho-RPS6KA2 {O-phospho-L-serine at 218, O-phospho-L-serine at 360, O-phospho-L-serine at 377, O-phospho-L-serine at 730, O-phospho-L-threonine at 356, O-phospho-L-threonine at 570}
  phospho-RPS6KA1: with O-phospho-L-serine at 221, O-phospho-L-serine at 363, O-phospho-L-serine at 380, O-phospho-L-serine at 732, O-phospho-L-threonine at 359, O-phospho-L-threonine at 573
  p-ERK1/2/5 dimers = any of p-Y185,Y187 MAPK1 dimer, p-T202, Y204 MAPK3 dimer, p-T1218, Y220 MAPK7 dimer
  p-Y185,Y187 MAPK1 dimer = complex of 2 phospho-MAPK1
  phospho-MAPK1: with O-phospho-L-threonine at 185, O4'-phospho-L-tyrosine at 187
  p-T202, Y204 MAPK3 dimer = complex of 2 phospho-MAPK3(2-379) {O-phospho-L-threonine at 202, O4'-phospho-L-tyrosine at 204}
  p-T1218, Y220 MAPK7 dimer = complex of 2 phospho-MAPK7
  phospho-MAPK7: with O-phospho-L-threonine at 219, O4'-phospho-L-tyrosine at 221
PMID: 12832467, 16626623
Follows, from another pathway: p-T,Y MAPK dimers translocate to nucleus; ERK5 translocates to the nucleus; Phosphorylated MAPKs translocate into the nucleus
Next: step 2

Step 2. RSK1/2/3 phosphorylates CREB at Serine 119
Reaction: ATP + CREB1 -> phospho-CREB1 + ADP
Compartment: nucleoplasm
Catalyst: Phospho-Ribosomal protein S6 kinase, protein serine/threonine kinase activity (EC 2.7.11.-)
Where:
  phospho-CREB1: with O-phospho-L-serine at 133
PMID: 9770464

Members (sub-pathways included) (15): CREB1, EGFR, GRB2, HBEGF, HRAS, KRAS, MAPK1, MAPK3, MAPK7, MMP3, NRAS, PRKCA, RPS6KA1, RPS6KA2, SOS1

Pathway: Gastrin-CREB signalling pathway via PKC and MAPK
Reactome R-CFA-881907

Part of: G alpha (q) signalling events
Child pathways:
- EGFR Transactivation by Gastrin

PMID: 17698287, 7491953, 10413847